One subsystem of EMBL GEMs Bacillus mannanilyticus JCM 10596, a genome-scale metabolic model of Bacillus mannanilyticus JCM 10596: 5 reactions and 4 genes.
The model file names no subsystems; reactions are grouped by the subsystem or pathway that their identifiers have in BiGG, VMH, KEGG or MetaCyc, so a group may be only a fragment of its pathway.

1. 4 amino 5 hydroxymethyl 2 methylpyrimidine synthetase
   5-amino-1-(5-phospho-D-ribosyl)imidazole + H2O → 4-Amino-5-hydroxymethyl-2-methylpyrimidine + Glycolaldehyde + 0.5 O2 + Phosphate  (cytosol)
   Genes: WP_025028465.1

2. Biotin synthase, EC 2.8.1.6
   Dethiobiotin + 2 Sulfur → Biotin + H+ + Hydrogen sulfide  (cytosol)
   Genes: WP_025025679.1

3. Uroporphyrinogen methyltransferase, EC 2.1.1.107
   2 S-Adenosyl-L-methionine + Uroporphyrinogen III → 2 S-Adenosyl-L-homocysteine + 2 H+ + Dihydrosirohydrochlorin  (cytosol)
   Genes: WP_025026234.1

4. Sirohydrochlorin dehydrogenase  NAD, EC 1.3.1.76
   NAD+ + Dihydrosirohydrochlorin → H+ + NADH + Sirohydrochlorin  (cytosol)

5. Sirohydrochlorin ferrochetalase, EC 4.99.1.4
   Fe2+ + Sirohydrochlorin → 2 H+ + Siroheme  (cytosol)
   Genes: WP_025025664.1

Genes: WP_025028465.1, WP_025025679.1, WP_025025664.1, WP_025026234.1

Subsystem: Coenzymes and prosthetic groups